A KEGG organism pathway
Organism: Maylandia zebra (zebra mbuna) (Eukaryotes > Animals > Fishes > other Teleostei)
Genes are placed on KEGG's reference pathway by orthology. The organism may not use every step.

## Interactions and regulation (reference wiring, genes placed by orthology)
- 101476515 [IL6] activates the complex of il6st group (il6st, 101481305 [IL6ST], 101465095 [IL6ST], 112432603 [IL6ST]) + il6r.
- 101469924 [TNF]/101467886 [TNF]/101472170 [TNF] activates tnfrsf1a/si:ch211-112c15.8 and tnfrsf1b.
- ccl25a/106676255 [CCL25] activates ccr9a/ccr9b and ackr4b/ackr4a.
- 101467297 [CCL19]/101467602 [CCL19] activates ackr4b/ackr4a and ccr10/ccr7.
- 101483534 [CCL3]/101487172 [CCL3] activates ccr8.2 group (ccr8.2, 101470187 [CCR5], 101466405 [CCR5], 106675697 [CCR5], 112435561 [CCR5], 101466948 [CCR5], 101466687 [CCR5], 112431315 [CCR5], 112431316 [CCR5], 112432192 [CCR5]).
- 101474631 [CCL4] group (101474631 [CCL4], 101474906 [CCL4], 101477895 [CCL4], 101467741 [CCL4], 101479546 [CCL4], 106675228 [CCL4], 106675229 [CCL4]) activates ccr8.2 group.
- 101487440 [IL8] group (101487440 [IL8], 101463610 [IL8], 106676095 [IL8], 111501281 [IL8], 112431585 [IL8], 112431586 [IL8], 112431587 [IL8], 111501391 [IL8], 101468246 [IL8]) activates cxcr2 group (cxcr2, 101487265 [CXCR2], 101477118 [CXCR2], 112432835 [CXCR2], 111501317 [CXCR2], 112432347 [CXCR2], 112433194 [CXCR2]).
- il11a activates the complex of il11ra + il6st group.
- il12a group (il12a, il12b2, il12ba, il12bb, 101467238 [IL12A]) activates the complex of il23r/il12rb2 + il12rb1.
- tnfsf14b/tnfsf14a/105940863 [TNFSF14] activates tnfrsf18, 101482032 [TNFRSF14] group (101482032 [TNFRSF14], 101483435 [TNFRSF14], 101484190 [TNFRSF14], 101474867 [TNFRSF14], 101483010 [TNFRSF14], 112430341 [TNFRSF14], 101463837 [TNFRSF14], 112434364 [TNFRSF14], 101486517 [TNFRSF14], 112429656 [TNFRSF14], 112436375 [TNFRSF14], 112436376 [TNFRSF14]) and tnfrsf11b group (tnfrsf11b, 112431782 [TNFRSF6B], 105941237 [TNFRSF6B], 101474130 [TNFRSF6B]).
- cd40lg/faslg activates tnfrsf11b group and fas.
- tgfb1a is linked to the complex of tgfbr1b + tgfbr2l group (tgfbr2l, tgfbr2b, 101479131 [TGFBR2], 112430746 [TGFBR2], 112435557 [TGFBR2]) (relation type not given).
- tgfb5/tgfb2 is linked to the complex of tgfbr1b + tgfbr2l group (relation type not given).
- tgfb3/101467951 [TGFB3] is linked to the complex of tgfbr1b + tgfbr2l group and tgfbr2l group (relation type not given).
- gdf15 is linked to tgfbr2l group (relation type not given).
- bmp2b group (bmp2b, bmp16, admp, 101470930 [BMP2]) activates the complex of 101467782 [BMPR1A] + acvr2aa/acvr2a, the complex of 101467782 [BMPR1A] + 101465379 [ACVR2B]/101478569 [ACVR2B], the complex of 101467782 [BMPR1A] + bmpr2/101480484 [BMPR2], the complex of acvr2aa/acvr2a + bmpr1bb/bmpr1ba, the complex of bmpr1bb/bmpr1ba + 101465379 [ACVR2B]/101478569 [ACVR2B] and the complex of bmpr2/101480484 [BMPR2] + bmpr1bb/bmpr1ba.
- bmp4 activates the complex of 101467782 [BMPR1A] + acvr2aa/acvr2a, the complex of 101467782 [BMPR1A] + 101465379 [ACVR2B]/101478569 [ACVR2B], the complex of 101467782 [BMPR1A] + bmpr2/101480484 [BMPR2], the complex of acvr2aa/acvr2a + bmpr1bb/bmpr1ba, the complex of bmpr1bb/bmpr1ba + 101465379 [ACVR2B]/101478569 [ACVR2B] and the complex of bmpr2/101480484 [BMPR2] + bmpr1bb/bmpr1ba.
- gdf5 activates the complex of 101467782 [BMPR1A] + acvr2aa/acvr2a, the complex of 101467782 [BMPR1A] + 101465379 [ACVR2B]/101478569 [ACVR2B], the complex of 101467782 [BMPR1A] + bmpr2/101480484 [BMPR2], the complex of acvr2aa/acvr2a + bmpr1bb/bmpr1ba, the complex of bmpr1bb/bmpr1ba + 101465379 [ACVR2B]/101478569 [ACVR2B] and the complex of bmpr2/101480484 [BMPR2] + bmpr1bb/bmpr1ba.
- gdf6a/gdf6b activates the complex of 101467782 [BMPR1A] + acvr2aa/acvr2a, the complex of 101467782 [BMPR1A] + 101465379 [ACVR2B]/101478569 [ACVR2B], the complex of 101467782 [BMPR1A] + bmpr2/101480484 [BMPR2], the complex of acvr2aa/acvr2a + bmpr1bb/bmpr1ba, the complex of bmpr1bb/bmpr1ba + 101465379 [ACVR2B]/101478569 [ACVR2B] and the complex of bmpr2/101480484 [BMPR2] + bmpr1bb/bmpr1ba.
- ccl44 activates ccr12a.
- 101482243 [CXCL9] activates cxcr3.2 group (cxcr3.2, 111501006 [CXCR3], 101481928 [CXCR3], 105940418 [CXCR3], 106675620 [CXCR3], 106675624 [CXCR3], 105940902 [CXCR3], 101464217 [CXCR3]).
- 101478190 [CXCL10]/112435702 [CXCL10]/106674685 [CXCL10] activates cxcr3.2 group.
- il21 activates the complex of il21r.1 group (il21r.1, 101478529 [IL21R], 101470778 [IL21R], 112430268 [IL21R]) + 101473695 [IL2RG]/101474000 [IL2RG].
- ebi3/111501606 [IL27] activates il6st group.
- 101472948 [IL1B] group (101472948 [IL1B], 101473431 [IL1B], 101485031 [IL1B], 101481848 [IL1B]) activates the complex of il1rap/101476087 [IL1RAP] + 101470103 [IL1R1] and 101484472 [IL1R2]/101475796 [IL1R2]/112430070 [IL1R2].
- 101483033 [TNFSF15] activates tnfrsf11b group.
- 101478620 [TNFSF10]/101470019 [TNFSF10] activates tnfrsfa/hdr.
- gdf2 is linked to acvr2aa/acvr2a and bmpr2/101480484 [BMPR2] (relation type not given).
- bmp10/101480225 [BMP10] is linked to acvr2aa/acvr2a and bmpr2/101480484 [BMPR2] (relation type not given).
- inha is linked to acvr2aa/acvr2a and 101465379 [ACVR2B]/101478569 [ACVR2B] (relation type not given).
- bmp3 is linked to 101465379 [ACVR2B]/101478569 [ACVR2B] (relation type not given).
- bmp15 activates the complex of bmpr2/101480484 [BMPR2] + bmpr1bb/bmpr1ba.
- 101475062 [CXCL13]/101474500 [CXCL13]/112430048 [CXCL13] activates cxcr3.2 group and cxcr5.
- cxcl12b/cxcl12a activates cxcr4b/101476935 [CXCR4] and ackr3b/ackr3a.
- clcf1 activates the complex of cntfr + lifra/101476172 [LIFR]/106676203 [LIFR] + il6st group.
- m17 activates the complex of cntfr + lifra/101476172 [LIFR]/106676203 [LIFR] + il6st group.
- eda activates edar.
- ngfb/ngfa activates ngfrb/nradd/ngfra.
- gdf10a/gdf10b is linked to the complex of acvr1ba/101476960 [ACVR1B] + acvr2aa/acvr2a (relation type not given).
- gdf11 is linked to the complex of tgfbr1b + acvr2aa/acvr2a, the complex of tgfbr1b + 101465379 [ACVR2B]/101478569 [ACVR2B], the complex of acvr1ba/101476960 [ACVR1B] + acvr2aa/acvr2a and the complex of acvr1ba/101476960 [ACVR1B] + 101465379 [ACVR2B]/101478569 [ACVR2B] (relation type not given).
- tnfsf11 activates 101479942 [TNFRSF11B] and tnfrsf11a.
- tnfsf12 activates si:rp71-1c10.7.
- inhbaa/inhbab is linked to the complex of acvr1ba/101476960 [ACVR1B] + acvr2aa/acvr2a and the complex of acvr1ba/101476960 [ACVR1B] + 101465379 [ACVR2B]/101478569 [ACVR2B] (relation type not given).
- inhbb/101471544 [INHBB]/101477046 [INHBB] is linked to the complex of acvr1ba/101476960 [ACVR1B] + acvr2aa/acvr2a, the complex of acvr1ba/101476960 [ACVR1B] + 101465379 [ACVR2B]/101478569 [ACVR2B], the complex of acvr1c + acvr2aa/acvr2a and the complex of acvr1c + 101465379 [ACVR2B]/101478569 [ACVR2B] (relation type not given).
- gdf3 is linked to the complex of acvr1ba/101476960 [ACVR1B] + acvr2aa/acvr2a, the complex of acvr1ba/101476960 [ACVR1B] + 101465379 [ACVR2B]/101478569 [ACVR2B], the complex of acvr1c + acvr2aa/acvr2a and the complex of acvr1c + 101465379 [ACVR2B]/101478569 [ACVR2B] (relation type not given).
- ndr2/spaw/101470162 [NODAL] is linked to the complex of acvr1ba/101476960 [ACVR1B] + acvr2aa/acvr2a, the complex of acvr1ba/101476960 [ACVR1B] + 101465379 [ACVR2B]/101478569 [ACVR2B], the complex of acvr1c + acvr2aa/acvr2a and the complex of acvr1c + 101465379 [ACVR2B]/101478569 [ACVR2B] (relation type not given).
- mstnb/101476479 [MSTN] activates the complex of tgfbr1b + 101465379 [ACVR2B]/101478569 [ACVR2B] and the complex of acvr1ba/101476960 [ACVR1B] + 101465379 [ACVR2B]/101478569 [ACVR2B].
- bmp5 activates the complex of acvr2aa/acvr2a + acvr1l/acvrl1/acvr1, the complex of acvr1l/acvrl1/acvr1 + 101465379 [ACVR2B]/101478569 [ACVR2B], the complex of bmpr2/101480484 [BMPR2] + acvr1l/acvrl1/acvr1, the complex of 101467782 [BMPR1A] + acvr2aa/acvr2a, the complex of 101467782 [BMPR1A] + 101465379 [ACVR2B]/101478569 [ACVR2B], the complex of 101467782 [BMPR1A] + bmpr2/101480484 [BMPR2], the complex of bmpr1bb/bmpr1ba + acvr2aa/acvr2a, the complex of bmpr1bb/bmpr1ba + 101465379 [ACVR2B]/101478569 [ACVR2B] and the complex of bmpr2/101480484 [BMPR2] + bmpr1bb/bmpr1ba.
- bmp6 activates the complex of acvr2aa/acvr2a + acvr1l/acvrl1/acvr1, the complex of acvr1l/acvrl1/acvr1 + 101465379 [ACVR2B]/101478569 [ACVR2B], the complex of bmpr2/101480484 [BMPR2] + acvr1l/acvrl1/acvr1, the complex of 101467782 [BMPR1A] + acvr2aa/acvr2a, the complex of 101467782 [BMPR1A] + 101465379 [ACVR2B]/101478569 [ACVR2B], the complex of 101467782 [BMPR1A] + bmpr2/101480484 [BMPR2], the complex of bmpr1bb/bmpr1ba + acvr2aa/acvr2a, the complex of bmpr1bb/bmpr1ba + 101465379 [ACVR2B]/101478569 [ACVR2B] and the complex of bmpr2/101480484 [BMPR2] + bmpr1bb/bmpr1ba.
- bmp7b/101476232 [BMP7] activates the complex of acvr2aa/acvr2a + acvr1l/acvrl1/acvr1, the complex of acvr1l/acvrl1/acvr1 + 101465379 [ACVR2B]/101478569 [ACVR2B], the complex of bmpr2/101480484 [BMPR2] + acvr1l/acvrl1/acvr1, the complex of 101467782 [BMPR1A] + acvr2aa/acvr2a, the complex of 101467782 [BMPR1A] + 101465379 [ACVR2B]/101478569 [ACVR2B], the complex of 101467782 [BMPR1A] + bmpr2/101480484 [BMPR2], the complex of bmpr1bb/bmpr1ba + acvr2aa/acvr2a, the complex of bmpr1bb/bmpr1ba + 101465379 [ACVR2B]/101478569 [ACVR2B] and the complex of bmpr2/101480484 [BMPR2] + bmpr1bb/bmpr1ba.
- bmp8a activates the complex of acvr2aa/acvr2a + acvr1l/acvrl1/acvr1, the complex of acvr1l/acvrl1/acvr1 + 101465379 [ACVR2B]/101478569 [ACVR2B], the complex of bmpr2/101480484 [BMPR2] + acvr1l/acvrl1/acvr1, the complex of 101467782 [BMPR1A] + acvr2aa/acvr2a, the complex of 101467782 [BMPR1A] + 101465379 [ACVR2B]/101478569 [ACVR2B], the complex of 101467782 [BMPR1A] + bmpr2/101480484 [BMPR2], the complex of bmpr1bb/bmpr1ba + acvr2aa/acvr2a, the complex of bmpr1bb/bmpr1ba + 101465379 [ACVR2B]/101478569 [ACVR2B] and the complex of bmpr2/101480484 [BMPR2] + bmpr1bb/bmpr1ba.
- 101483430 [CCL24] activates 101465617 [CCR3]/101465923 [CCR3].
- ccl20a.4 activates 101465617 [CCR3]/101465923 [CCR3].
- il10 activates the complex of 101479442 [IL10RB] group (101479442 [IL10RB], 106676855 [IL10RB], 105940706 [IL10RB], 112433416 [IL10RB], 101479722 [IL10RB]) + il10ra.
- il17a/f3/101482073 [IL17F] activates the complex of il17ra1a/111500334 [IL17RA] + wu:fl23c11/101466124 [IL17RC].
- il17c/101472595 [IL17C]/106675778 [IL17C] activates il17re.
- gdf9/112434243 [GDF9] is linked to the complex of acvr1ba/101476960 [ACVR1B] + bmpr2/101480484 [BMPR2] (relation type not given).
- ccl20b group (ccl20b, ccl20a.3, 101464943 [CCL20], 101475896 [CCL20], 101476192 [CCL20], 101474260 [CCL20]) activates ccr6a group (ccr6a, ccr6b, 101478654 [CCR6], 101485702 [CCR6]).
- epoa/epo activates epor.
- smtla/gh1 activates ghra/101464917 [GHR]/101481295 [GHR].
- prl/prl2/101479120 [PRL] activates prlra.
- il20 activates the complex of il20ra + il20rb and il20rb.
- tnfsf13b/101484632 [TNFSF13B] activates tnfrsf13b/112435249 [TNFRSF13B] and 101475055 [TNFRSF13C].
- amh is linked to acvr1l/acvrl1/acvr1 and 101467782 [BMPR1A] (relation type not given).
- lepb activates lepr.
- il34 activates csf1ra/csf1rb.

## Genes
- ccl25a (101472946): C-C motif chemokine 5 [K13072]
- 106676255: C-C motif chemokine 20 [K13072]
- 101467297: C-C motif chemokine 19 [K05512]
- 101467602: C-C motif chemokine 20 [K05512]
- 101483534: C-C motif chemokine 3 [K05408]
- 101487172: eotaxin-like [K05408]
- 101474631: monocyte chemotactic protein 1B [K12964]
- 101474906: monocyte chemotactic protein 1B-like [K12964]
- 101477895: monocyte chemotactic protein 1B [K12964]
- 101467741: C-C motif chemokine 4 [K12964]
- 101479546: monocyte chemotactic protein 1B [K12964]
- 106675228: monocyte chemotactic protein 1B [K12964]
- 106675229: monocyte chemotactic protein 1B-like [K12964]
- ccl44 (101474768): C-C motif chemokine 17 [K21083]
- 101483430: C-C motif chemokine 3 [K21097]
- ccl20a.4 (101476770): C-C motif chemokine 20 [K21096]
- 101464943: C-C motif chemokine 20-like [K14625]
- ccl20b (101484506): C-C motif chemokine 20 [K14625]
- 101475896: C-C motif chemokine 20 [K14625]
- 101476192: C-C motif chemokine 20 [K14625]
- ccl20a.3 (101476493): C-C motif chemokine 20 [K14625]
- 101474260: C-C motif chemokine 20 [K14625]
- 101487440: interleukin-8 [K10030]
- 101463610: growth-regulated alpha protein isoform X1 [K10030]
- 106676095: interleukin-8-like [K10030]
- 111501281: C-X-C motif chemokine 3-like [K10030]
- 112431585: growth-regulated alpha protein-like [K10030]
- 112431586: C-X-C motif chemokine 3-like [K10030]
- 112431587: C-X-C motif chemokine 3-like [K10030]
- 111501391: C-X-C motif chemokine 3-like [K10030]
- 101468246: permeability factor 2 isoform X1 [K10030]
- 101482243: uncharacterized protein LOC101482243 [K05416]
- 101478190: C-X-C motif chemokine 10 [K12671]
- 112435702: C-X-C motif chemokine 10-like [K12671]
- 106674685: C-X-C motif chemokine 10 [K12671]
- 101475062: C-X-C motif chemokine 10 [K10032]
- 101474500: C-X-C motif chemokine 10 [K10032]
- 112430048: C-X-C motif chemokine 10-like [K10032]
- cxcl12b (101469013): stromal cell-derived factor 1 [K10031]
- cxcl12a (101481660): stromal cell-derived factor 1 isoform X1 [K10031]
- cxcl14 (101484249): C-X-C motif chemokine 14 [K10033]
- il21 (105940966): interleukin-21 isoform X1 [K05434]
- epoa (101486684): erythropoietin isoform X1 [K05437]
- epo (112429818): erythropoietin isoform X1 [K05437]
- smtla (101468270): somatolactin alpha isoform X1 [K05438]
- gh1 (101482244): somatotropin [K05438]
- 101479120: prolactin [K05439]
- prl (101479404): prolactin isoform X2 [K05439]
- prl2 (101486003): prolactin 2 isoform X1 [K05439]
- lepb (101482303): leptin b isoform X1 [K05424]
- 101476515: interleukin-6-like [K05405]
- il11a (101464880): uncharacterized protein LOC101464880 [K05417]
- 101467238: interleukin-12 subunit alpha-like [K05406]
- il12a (101469522): interleukin-12 subunit alpha isoform X2 [K05406]
- il12b2 (101481035): interleukin-12 subunit beta-like [K05425]
- il12ba (101487119): interleukin-12 subunit beta [K05425]
- il12bb (101487544): interleukin-12 subunit beta [K05425]
- 111501606: uncharacterized protein LOC111501606 [K22629]
- ebi3 (101465028): interleukin-27 subunit beta [K24476]
- clcf1 (101465243): cardiotrophin-like cytokine factor 1 isoform X1 [K05421]
- m17 (101464062): uncharacterized protein LOC101464062 [K05420]
- il10 (101471154): interleukin-10 isoform X2 [K05443]
- il20 (101474924): interleukin-20-like [K22667]
- 106674847: interferon a3-like [K05414]
- 106674844: interferon a3-like [K05414]
- 101478048: interferon a3-like [K05414]
- 101477485: interferon a3-like [K05414]
- 112435237: interferon a3-like [K05414]
- ifna2 (106674853): interferon alpha-2 [K05442]
- ifne (112429765): interferon epsilon [K05442]
- 101472948: interleukin-1 beta-like [K04519]
- 101473431: interleukin-1 beta-like [K04519]
- 101485031: interleukin-1 beta isoform X1 [K04519]
- 101481848: interleukin-1 beta [K04519]
- 101482073: interleukin-17F-like [K05494]
- il17a/f3 (101479194): interleukin-17F [K05494]
- 101472595: interleukin-17D isoform X2 [K05491]
- il17c (101463945): interleukin-17C-like [K05491]
- 106675778: interleukin-17B isoform X1 [K05491]
- il17d (101464592): interleukin-17D [K05492]
- il34 (112435083): LOW QUALITY PROTEIN: interleukin-34 [K22633]
- il34 (101478349): interleukin-34 [K22633]
- 101469924: tumor necrosis factor [K03156]
- 101467886: lymphotoxin-alpha [K03156]
- 101472170: tumor necrosis factor [K03156]
- 105940863: tumor necrosis factor ligand superfamily member 14 isoform X1 [K05477]
- tnfsf14b (101485665): tumor necrosis factor ligand superfamily member 14 [K05477]
- tnfsf14a (101474602): tumor necrosis factor ligand superfamily member 14 [K05477]
- cd40lg (101467059): tumor necrosis factor ligand superfamily member 6 [K04389]
- faslg (101473046): tumor necrosis factor ligand superfamily member 6 [K04389]
- 101483033: uncharacterized protein LOC101483033 [K05478]
- 101478620: tumor necrosis factor ligand superfamily member 10 isoform X1 [K04721]
- 101470019: tumor necrosis factor ligand superfamily member 10 [K04721]
- eda (101484361): ectodysplasin-A isoform X1 [K05480]
- ngfb (101468558): nerve growth factor, beta [K02582]
- ngfa (101486340): nerve growth factor, beta [K02582]
- tnfsf11 (101482899): tumor necrosis factor ligand superfamily member 11 isoform X1 [K05473]
- tnfsf12 (101477782): tumor necrosis factor ligand superfamily member 12 [K05474]
- 101484632: tumor necrosis factor ligand superfamily member 13B isoform X2 [K05476]
- tnfsf13b (101483561): tumor necrosis factor ligand superfamily member 13B [K05476]
- tgfb1a (101473892): transforming growth factor beta-1 [K13375]
- tgfb5 (101466107): transforming growth factor beta-2 [K13376]
- tgfb2 (101469764): transforming growth factor beta-2 isoform X1 [K13376]
- 101467951: transforming growth factor beta-3 [K13377]
- tgfb3 (101470853): transforming growth factor beta-3 [K13377]
- gdf15 (101482279): growth/differentiation factor 15 [K05504]
- gdf2 (101474774): growth/differentiation factor 2-like [K05503]
- bmp10 (101468345): bone morphogenetic protein 10 [K22670]
- 101480225: bone morphogenetic protein 10-like [K22670]
- inha (101488051): inhibin alpha chain isoform X1 [K05500]
- bmp3 (101470826): bone morphogenetic protein 3 [K05496]
- gdf10a (101476634): growth/differentiation factor 10 [K22674]
- gdf10b (101475067): growth/differentiation factor 10 [K22674]
- gdf11 (101480554): growth/differentiation factor 11 isoform X1 [K22679]
- 101476479: growth/differentiation factor 8 [K05497]
- mstnb (101487770): growth/differentiation factor 8 [K05497]
- inhbaa (101479519): inhibin beta A chain [K04667]
- inhbab (101484858): inhibin beta A chain [K04667]
- 101471544: inhibin beta B chain-like [K22687]
- 101477046: inhibin beta B chain [K22687]
- inhbb (101480329): inhibin beta B chain [K22687]
- gdf3 (101472614): protein DVR-1 [K22672]
- ndr2 (101482253): nodal homolog [K04666]
- 101470162: nodal homolog 2-A [K04666]
- spaw (101479208): nodal homolog [K04666]
- 112434243: LOW QUALITY PROTEIN: growth/differentiation factor 9-like [K22673]
- gdf9 (101466844): growth/differentiation factor 9 [K22673]
- amh (101475257): muellerian-inhibiting factor [K04665]
- bmp2b (101466492): bone morphogenetic protein 2 [K21283]
- bmp16 (101466778): bone morphogenetic protein 2 isoform X1 [K21283]
- 101470930: bone morphogenetic protein 2-B isoform X1 [K21283]
- admp (101467600): bone morphogenetic protein 2-like [K21283]
- bmp4 (101478902): bone morphogenetic protein 4 [K04662]
- gdf5 (101471403): growth/differentiation factor 5 [K04664]
- gdf6a (101484183): growth/differentiation factor 6-A [K20012]
- gdf6b (101485415): growth/differentiation factor 6 [K20012]
- bmp15 (101480089): bone morphogenetic protein 15 [K05498]
- bmp5 (101475162): bone morphogenetic protein 5 [K04663]
- bmp6 (101476405): bone morphogenetic protein 6 [K16620]
- 101476232: bone morphogenetic protein 7 [K16621]
- bmp7b (101473671): bone morphogenetic protein 7 [K16621]
- bmp8a (101473689): bone morphogenetic protein 8A [K16622]
- ccr9a (101478668): C-C chemokine receptor type 9 [K04184]
- ccr9b (101483872): C-C chemokine receptor type 9 [K04184]
- ackr4b (101486955): atypical chemokine receptor 4 [K04186]
- ackr4a (101486333): atypical chemokine receptor 4 [K04186]
- ccr10 (101471813): C-C chemokine receptor type 7 [K04182]
- ccr7 (101484081): C-C chemokine receptor type 7 [K04182]
- ccr12a (101473018): C-C chemokine receptor type 3 [K04179]
- ccr8.2 (101468759): C-C chemokine receptor type 5 isoform X2 [K04180]
- 101470187: C-C chemokine receptor type 2-like [K04180]
- 101466405: C-C chemokine receptor type 2 [K04180]
- 106675697: C-C chemokine receptor type 1 [K04180]
- 112435561: C-C chemokine receptor type 1-like [K04180]
- 101466948: C-C chemokine receptor type 1-like [K04180]
- 101466687: C-C chemokine receptor type 1-like [K04180]
- 112431315: C-C chemokine receptor type 2-like [K04180]
- 112431316: C-C chemokine receptor type 1-like [K04180]
- 112432192: C-C chemokine receptor type 2-like [K04180]
- 101465617: C-C chemokine receptor type 3 [K04178]
- 101465923: C-C chemokine receptor type 3 [K04178]
- si:cabz01093077.1 (101469701): C-C chemokine receptor type 2 [K04177]
- ccr6a (101466798): C-C chemokine receptor type 6 [K04181]
- 101478654: LOW QUALITY PROTEIN: C-C chemokine receptor type 6-like [K04181]
- 101485702: C-C chemokine receptor type 6 [K04181]
- ccr6b (106675471): C-C chemokine receptor type 6-like [K04181]
- 101487265: C-X-C chemokine receptor type 2 [K05050]
- 101477118: C-X-C chemokine receptor type 2 [K05050]
- cxcr2 (101482159): C-X-C chemokine receptor type 2 [K05050]
- 112432835: C-X-C chemokine receptor type 2-like [K05050]
- 111501317: LOW QUALITY PROTEIN: C-X-C chemokine receptor type 2-like [K05050]
- 112432347: LOW QUALITY PROTEIN: C-X-C chemokine receptor type 2-like [K05050]
- 112433194: LOW QUALITY PROTEIN: C-X-C chemokine receptor type 2-like [K05050]
- 111501006: C-X-C chemokine receptor type 3 [K04188]
- 101481928: C-X-C chemokine receptor type 4 [K04188]
- 105940418: C-X-C chemokine receptor type 3 [K04188]
- 106675620: C-X-C chemokine receptor type 3-like isoform X1 [K04188]
- 106675624: C-X-C chemokine receptor type 3 isoform X1 [K04188]
- 105940902: C-X-C chemokine receptor type 3 [K04188]
- cxcr3.2 (101481446): C-X-C chemokine receptor type 3-2 [K04188]
- 101464217: C-X-C chemokine receptor type 3-like [K04188]
- cxcr5 (101480710): C-X-C chemokine receptor type 5 [K04190]
- 101476935: C-X-C chemokine receptor type 4 isoform X1 [K04189]
- cxcr4b (101476920): C-X-C chemokine receptor type 4 [K04189]
- ackr3b (101470339): atypical chemokine receptor 3 [K04304]
- ackr3a (101467714): atypical chemokine receptor 3 [K04304]
- xcr1a.1 (101472747): chemokine XC receptor 1 [K04193]
- 101470870: chemokine XC receptor 1 [K04193]
- 101469696: chemokine XC receptor 1 [K04193]
- 101470178: chemokine XC receptor 1 [K04193]
- 101471041: chemokine XC receptor 1-like [K04193]
- 101471330: chemokine XC receptor 1 [K04193]
- 101471923: chemokine XC receptor 1-like [K04193]
- 101472451: chemokine XC receptor 1-like [K04193]
- 111501336: chemokine XC receptor 1-like [K04193]
- 112431135: chemokine XC receptor 1-like [K04193]
- 111501337: chemokine XC receptor 1 [K04193]
- 101474265: chemokine XC receptor 1-like [K04193]
- 111501551: chemokine XC receptor 1-like [K04193]
- 112436465: chemokine XC receptor 1-like [K04193]
- il2rb (101487003): interleukin-2 receptor subunit beta isoform X1 [K05069]
- 101486983: interleukin-2 receptor subunit beta [K05069]
- 112435013: interleukin-2 receptor subunit beta-like [K05069]
- 101473695: cytokine receptor common subunit gamma [K05070]
- 101474000: cytokine receptor common subunit gamma isoform X1 [K05070]
- 101486355: uncharacterized protein LOC101486355 [K05071]
- 101486062: uncharacterized protein LOC101486062 [K05071]
- il7r (101477974): interleukin-7 receptor subunit alpha [K05072]
- il15ra (105941328): interleukin-15 receptor subunit alpha isoform X1 [K05074]
- il21r.1 (101470479): interleukin-21 receptor [K05075]
- 101478529: interleukin-21 receptor [K05075]
- 101470778: interleukin-21 receptor isoform X1 [K05075]
- 112430268: interleukin-21 receptor-like [K05075]
- csf2rb (101477587): cytokine receptor common subunit beta [K04738]
- il13ra1 (101468343): collagen alpha-1(XII) chain isoform X1 [K05076]
- 101468842: interleukin-13 receptor subunit alpha-1 [K05076]
- il13ra2 (101482752): interleukin-13 receptor subunit alpha-2 isoform X1 [K05077]
- epor (101464440): erythropoietin receptor [K05079]
- 101464917: growth hormone receptor [K05080]
- ghra (101464862): growth hormone receptor a isoform X1 [K05080]
- 101481295: prolactin receptor isoform X1 [K05080]
- prlra (101477358): prolactin receptor a [K05081]
- mpl (101475474): thrombopoietin receptor [K05082]
- csf3r (101478204): granulocyte colony-stimulating factor receptor isoform X1 [K05061]
- lepr (101484846): leptin receptor isoform X1 [K05062]
- il6r (101486162): uncharacterized protein LOC101486162 isoform X1 [K05055]
- il6st (101476931): interleukin-6 receptor subunit beta isoform X1 [K05060]
- 101481305: interleukin-31 receptor subunit alpha [K05060]
- 101465095: interleukin-6 receptor subunit beta isoform X1 [K05060]
- 112432603: interleukin-12 receptor subunit beta-2-like [K05060]
- il11ra (101484719): ciliary neurotrophic factor receptor subunit alpha isoform X1 [K05056]
- il12rb1 (101472333): interleukin-12 receptor subunit beta-1 [K05063]
- il23r (101474421): interleukin-12 receptor subunit beta-2 [K05064]
- il12rb2 (101475059): interleukin-12 receptor subunit beta-2 [K05064]
- 101469644: interleukin-6 receptor subunit beta isoform X1 [K22630]
- cntfr (101483993): ciliary neurotrophic factor receptor subunit alpha [K05059]
- 101476172: leukemia inhibitory factor receptor [K05058]
- lifra (101465439): leukemia inhibitory factor receptor [K05058]
- 106676203: leukemia inhibitory factor receptor [K05058]
- il10ra (101476951): uncharacterized protein LOC101476951 isoform X1 [K05134]
- 101479442: interferon alpha/beta receptor 1b [K05135]
- 106676855: interleukin-10 receptor subunit beta isoform X2 [K05135]
- 105940706: interleukin-10 receptor subunit beta isoform X1 [K05135]
- 112433416: interleukin-10 receptor subunit beta-like isoform X1 [K05135]
- 101479722: interferon alpha/beta receptor 1a [K05135]
- il20ra (101482649): interleukin-20 receptor subunit alpha isoform X1 [K05136]
- il20rb (106675576): interleukin-20 receptor subunit beta-like [K05137]
- ifngr1 (101468425): interferon gamma receptor 1 precursor [K05132]
- 101470103: interleukin-1 receptor type 1 [K04386]
- il1rap (101469783): interleukin-1 receptor accessory protein [K04723]
- 101476087: interleukin-1 receptor accessory protein isoform X2 [K04723]
- 101484472: interleukin-1 receptor type 2 [K04387]
- 101475796: uncharacterized protein LOC101475796 isoform X1 [K04387]
- 112430070: interleukin-1 receptor type 2-like isoform X1 [K04387]
- 101470398: LOW QUALITY PROTEIN: interleukin-1 receptor-like 2 [K05172]
- 101475500: interleukin-18 receptor 1 [K05173]
- 101475202: interleukin-18 receptor accessory protein isoform X1 [K05174]
- il1rl1 (101469549): interleukin-1 receptor-like 1 isoform X1 [K05171]
- il17ra1a (101475267): interleukin-17 receptor A [K05164]
- 111500334: interleukin-17 receptor A [K05164]
- 101466124: uncharacterized protein LOC101466124 [K05166]
- wu:fl23c11 (101485610): uncharacterized protein LOC101485610 isoform X1 [K05166]
- il17rb (101476042): interleukin-17 receptor B [K05165]
- il17re (101486281): uncharacterized protein LOC101486281 [K05168]
- cd4-1 (101464216): uncharacterized protein LOC101464216 isoform X1 [K06454]
- csf1ra (101484032): macrophage colony-stimulating factor 1 receptor isoform X1 [K05090; EC 2.7.10.1]
- csf1rb (101466356): macrophage colony-stimulating factor 1 receptor 2 isoform X1 [K05090; EC 2.7.10.1]
- tnfrsf1a (101476032): tumor necrosis factor receptor superfamily member 10B isoform X1 [K03158]
- si:ch211-112c15.8 (101479156): tumor necrosis factor receptor superfamily member 1A isoform X1 [K03158]
- tnfrsf1b (101468373): tumor necrosis factor receptor superfamily member 1B [K05141]
- tnfrsf18 (101467678): tumor necrosis factor receptor superfamily member 3 [K03159]
- 101482032: tumor necrosis factor receptor superfamily member 14 isoform X1 [K05152]
- 101483435: tumor necrosis factor receptor superfamily member 5 isoform X1 [K05152]
- 101484190: tumor necrosis factor receptor superfamily member 14 isoform X1 [K05152]
- 101474867: tumor necrosis factor receptor superfamily member 14 [K05152]
- 101483010: tumor necrosis factor receptor superfamily member 14 [K05152]
- 112430341: tumor necrosis factor receptor superfamily member 5-like [K05152]
- 101463837: tumor necrosis factor receptor superfamily member 14 isoform X1 [K05152]
- 112434364: tumor necrosis factor receptor superfamily member 5-like [K05152]
- 101486517: tumor necrosis factor receptor superfamily member 5 isoform X1 [K05152]
- 112429656: tumor necrosis factor receptor superfamily member 5-like isoform X1 [K05152]
- 112436375: tumor necrosis factor receptor superfamily member 5-like isoform X1 [K05152]
- 112436376: tumor necrosis factor receptor superfamily member 5-like isoform X1 [K05152]
- tnfrsf11b (101476716): tumor necrosis factor receptor superfamily member 6B [K05143]
- 112431782: tumor necrosis factor receptor superfamily member 6B-like [K05143]
- 105941237: LOW QUALITY PROTEIN: tumor necrosis factor receptor superfamily member 6B [K05143]
- 101474130: tumor necrosis factor receptor superfamily member 6B [K05143]
- fas (101463633): tumor necrosis factor receptor superfamily member 6 [K04390]
- tnfrsfa (101466428): tumor necrosis factor receptor superfamily member 10A [K04722]
- hdr (101465040): tumor necrosis factor receptor superfamily member 10B isoform X1 [K04722]
- tnfrsf21 (101486402): tumor necrosis factor receptor superfamily member 21 isoform X1 [K05157]
- edar (101484704): tumor necrosis factor receptor superfamily member EDAR isoform X1 [K05162]
- ngfrb (101487557): tumor necrosis factor receptor superfamily member 16 [K02583]
- nradd (101472190): tumor necrosis factor receptor superfamily member 16 isoform X2 [K02583]
- ngfra (101487269): tumor necrosis factor receptor superfamily member 16 [K02583]
- 101479942: tumor necrosis factor receptor superfamily member 11B [K05148]
- tnfrsf11a (101466954): tumor necrosis factor receptor superfamily member 11A isoform X1 [K05147]
- si:rp71-1c10.7 (105941171): tumor necrosis factor receptor superfamily member 12A [K05149]
- cd27 (101475839): CD27 antigen isoform X1 [K05144]
- cd40 (101487191): tumor necrosis factor receptor superfamily member 5 isoform X2 [K03160]
- 101478307: tumor necrosis factor receptor superfamily member 5 [K03160]
- tnfrsf9a (101485252): tumor necrosis factor receptor superfamily member 9 [K05146]
- 101467360: tumor necrosis factor receptor superfamily member 4 [K05142]
- 101467071: tumor necrosis factor receptor superfamily member 4-like [K05142]
- tnfrsf13b (101476257): tumor necrosis factor receptor superfamily member 13B isoform X1 [K05150]
- 112435249: tumor necrosis factor receptor superfamily member 13B-like isoform X1 [K05150]
- 101475055: uncharacterized protein LOC101475055 [K05151]
- tnfrsf19 (101479020): tumor necrosis factor receptor superfamily member 19 isoform X1 [K05155]
- relt (101467437): tumor necrosis factor receptor superfamily member 19L isoform X1 [K05156]
- rell2 (101474691): uncharacterized protein LOC101474691 [K26541]
- rell1 (101484355): RELT-like protein 1 [K26541]
- tgfbr1b (101479229): TGF-beta receptor type-1 [K04674; EC 2.7.11.30]
- tgfbr2l (101478446): TGF-beta receptor type-2 [K04388; EC 2.7.11.30]
- tgfbr2b (101465777): TGF-beta receptor type-2 isoform X1 [K04388; EC 2.7.11.30]
- 101479131: TGF-beta receptor type-2 [K04388; EC 2.7.11.30]
- 112430746: TGF-beta receptor type-2-like [K04388; EC 2.7.11.30]
- 112435557: TGF-beta receptor type-2-like [K04388; EC 2.7.11.30]
- acvr2aa (101464704): LOW QUALITY PROTEIN: activin receptor type-2A [K04670; EC 2.7.11.30]
- acvr2a (101481875): activin receptor type-2A [K04670; EC 2.7.11.30]
- bmpr2 (101485979): bone morphogenetic protein receptor type-2 [K04671; EC 2.7.11.30]
- 101480484: bone morphogenetic protein receptor type-2 [K04671; EC 2.7.11.30]
- 101465379: activin receptor type-2B [K13596; EC 2.7.11.30]
- 101478569: activin receptor type-2B [K13596; EC 2.7.11.30]
- 101476960: activin receptor type-1B [K13567; EC 2.7.11.30]
- acvr1ba (101485924): activin receptor type-1B [K13567; EC 2.7.11.30]
- acvr1c (101474023): activin receptor type-1C [K13568; EC 2.7.11.30]
- acvr1l (101467323): activin receptor type-1 [K04675; EC 2.7.11.30]
- acvrl1 (101486234): serine/threonine-protein kinase receptor R3 [K04675; EC 2.7.11.30]
- acvr1 (101472561): activin receptor type-1 isoform X2 [K04675; EC 2.7.11.30]
- 101467782: bone morphogenetic protein receptor type-1A isoform X2 [K04673; EC 2.7.11.30]
- bmpr1bb (101481773): bone morphogenetic protein receptor, type IBb [K13578; EC 2.7.11.30]
- bmpr1ba (101473497): bone morphogenetic protein receptor type-1B isoform X1 [K13578; EC 2.7.11.30]

This pathway is Cytokine-cytokine receptor interaction - Maylandia zebra (zebra mbuna).
KEGG pathway mze04060
Class: Environmental Information Processing > Signaling molecules and interaction

Cytokines are soluble extracellular proteins or glycoproteins that are crucial intercellular regulators and mobilizers of cells engaged in innate as well as adaptive inflammatory host defenses, cell growth, differentiation, cell death, angiogenesis, and development and repair processes aimed at the restoration of homeostasis. Cytokines are released by various cells in the body, usually in response to an activating stimulus, and they induce responses through binding to specific receptors on the cell surface of target cells. Cytokines can be grouped by structure into different families and their receptors can likewise be grouped.
